Nicotinate and nicotinamide metabolism - Streptomyces microflavus
KEGG pathway sfi00760
Organism: Streptomyces microflavus (Prokaryotes > Bacteria > Actinomycetota > Streptomyces)
The steps and any description are KEGG's general ones. This genome's genes are matched to them by orthology.
Class: Metabolism > Metabolism of cofactors and vitamins

[NAD biosynthesis, aspartate => quinolinate => NAD (module M00115, complete in this genome)]
(1) L-Aspartate => Iminoaspartate. L-Aspartate + Oxygen <=> Iminoaspartate + Hydrogen peroxide (R00481, EC 1.4.3.16). Catalysed by L-aspartate oxidase: SFUL_3044.
(2) Iminoaspartate => Quinolinate. Quinolinate + 2 H2O + Orthophosphate <=> Iminoaspartate + Glycerone phosphate (R04292, EC 2.5.1.72). Catalysed by quinolinate synthase: SFUL_1731.
(3) Quinolinate => Nicotinate D-ribonucleotide. Nicotinate D-ribonucleotide + Diphosphate + CO2 <=> Quinolinate + 5-Phospho-alpha-D-ribose 1-diphosphate (R03348, EC 2.4.2.19). Catalysed by nicotinate-nucleotide pyrophosphorylase (carboxylating): SFUL_3043.
(4) Nicotinate D-ribonucleotide <=> Deamino-NAD+. ATP + Nicotinate D-ribonucleotide <=> Diphosphate + Deamino-NAD+ (R03005, EC 2.7.7.1, 2.7.7.18). Catalysed by nicotinate-nucleotide adenylyltransferase: SFUL_2141; HTH-type transcriptional regulator, transcriptional repressor of NAD biosynthesis genes: SFUL_1319.
(5) Deamino-NAD+ => NAD+. ATP + Deamino-NAD+ + L-Glutamine + H2O <=> AMP + Diphosphate + NAD+ + L-Glutamate (R00257, EC 6.3.5.1). Catalysed by NAD+ synthase (glutamine-hydrolysing): SFUL_1828.

[Further reactions]
Succinate semialdehyde => Succinate. Succinate semialdehyde + NAD+ + H2O <=> Succinate + NADH + H+ (R00713, EC 1.2.1.16). Catalysed by succinate-semialdehyde dehydrogenase / glutarate-semialdehyde dehydrogenase: SFUL_363, SFUL_4585.
Succinate semialdehyde => Succinate. Succinate semialdehyde + NADP+ + H2O <=> Succinate + NADPH + H+ (R00714, EC 1.2.1.16, 1.2.1.79). Catalysed by succinate-semialdehyde dehydrogenase / glutarate-semialdehyde dehydrogenase: SFUL_363, SFUL_4585.
Nicotinate D-ribonucleotide <=> Nicotinate. Nicotinate D-ribonucleotide + Diphosphate + ADP + Orthophosphate <=> Nicotinate + 5-Phospho-alpha-D-ribose 1-diphosphate + ATP + H2O + H+ (R01724, EC 6.3.4.21). Catalysed by nicotinate phosphoribosyltransferase: SFUL_2513.
Nicotinate D-ribonucleotide => Nicotinate D-ribonucleoside. Nicotinate D-ribonucleotide + H2O <=> Nicotinate D-ribonucleoside + Orthophosphate (R03346, EC 3.1.3.5). Catalysed by 5'-nucleotidase: SFUL_3928; 5'-nucleotidase: SFUL_2435.
Nicotinate D-ribonucleoside <=> Nicotinate. Nicotinate D-ribonucleoside + Orthophosphate <=> Nicotinate + alpha-D-Ribose 1-phosphate + H+ (R02295, EC 2.4.2.1). Catalysed by purine-nucleoside phosphorylase: SFUL_4720.
Deamino-NAD+ => Nicotinate D-ribonucleotide. Deamino-NAD+ + H2O <=> AMP + Nicotinate D-ribonucleotide (R03004, EC 3.6.1.22). Catalysed by NAD+ diphosphatase: SFUL_4997.
Nicotinamide => Nicotinate. Nicotinamide + H2O <=> Nicotinate + Ammonia (R01268, EC 3.5.1.19). Catalysed by nicotinamidase/pyrazinamidase: SFUL_2514.
NAD+ => Nicotinamide D-ribonucleotide. NAD+ + H2O <=> AMP + Nicotinamide D-ribonucleotide (R00103, EC 3.6.1.22). Catalysed by NAD+ diphosphatase: SFUL_4997.
Nicotinamide D-ribonucleotide <=> NAD+. ATP + Nicotinamide D-ribonucleotide <=> Diphosphate + NAD+ (R00137, EC 2.7.7.1, 2.7.7.18). Catalysed by nicotinate-nucleotide adenylyltransferase: SFUL_2141; HTH-type transcriptional regulator, transcriptional repressor of NAD biosynthesis genes: SFUL_1319.
NAD+ => NADP+. ATP + NAD+ <=> ADP + NADP+ (R00104, EC 2.7.1.23). Catalysed by NAD+ kinase: SFUL_1352.
NAD+ => Nicotinamide. NAD+ + Histone N6-acetyl-L-lysine + H2O <=> Nicotinamide + Histone-L-lysine + O-Acetyl-ADP-ribose + H+ (R10633, EC 2.3.1.286). Catalysed by NAD-dependent protein deacetylase/lipoamidase: SFUL_6305.
NAD+ => Nicotinamide. NAD+ + Protein N6-acetyl-L-lysine + H2O <=> Nicotinamide + Protein lysine + O-Acetyl-ADP-ribose + H+ (R10634, EC 2.3.1.286). Catalysed by NAD-dependent protein deacetylase/lipoamidase: SFUL_6305.
Nicotinamide D-ribonucleotide => Nicotinate D-ribonucleotide. Nicotinamide D-ribonucleotide + H2O <=> Nicotinate D-ribonucleotide + Ammonia (R02322, EC 3.5.1.42). Catalysed by nicotinamide-nucleotide amidase: SFUL_5674.
Nicotinamide D-ribonucleotide => Nicotinamide-beta-riboside. Nicotinamide D-ribonucleotide + H2O <=> Nicotinamide-beta-riboside + Orthophosphate (R02323, EC 3.1.3.5). Catalysed by 5'-nucleotidase: SFUL_3928; 5'-nucleotidase: SFUL_2435.
Nicotinamide-beta-riboside <=> Nicotinamide. Nicotinamide-beta-riboside + Orthophosphate <=> Nicotinamide + alpha-D-Ribose 1-phosphate (R02294, EC 2.4.2.1). Catalysed by purine-nucleoside phosphorylase: SFUL_4720.
Nicotinamide-beta-riboside => Nicotinamide D-ribonucleotide. ATP + Nicotinamide-beta-riboside <=> ADP + Nicotinamide D-ribonucleotide (R02324, EC 2.7.1.22). Catalysed by HTH-type transcriptional regulator, transcriptional repressor of NAD biosynthesis genes: SFUL_1319.

[Modules complete in this genome]
NAD biosynthesis, aspartate => quinolinate => NAD (M00115)
